# Streptomycin biosynthesis - Phocaeicola coprophilus
KEGG pathway pcop00521
Organism: Phocaeicola coprophilus (Prokaryotes > Bacteria > Bacteroidota > Phocaeicola)
Genes are placed on KEGG's reference pathway by orthology. The organism may not use every step.
Class: Metabolism > Biosynthesis of other secondary metabolites

Streptomycin is an aminocyclitol-aminoglycoside antibiotic produced by Streptomyces griseus. Streptomycin consists of aminocyclitol (streptidine), 6-deoxyhexose (streptose), and N-methyl-L-glucosamine moieties, which are formed by independent biosynthetic pathways. All of the moieties are derived from D-glucose. The streptidine moiety is synthesized via myo-inositol, which is then oxidized at C-1 and transaminated to give scyllo-inosamine. After phosphorylation, the compound is transamidinated by arginine. The same procedure is repeated at the C-3 position. The streptose moiety is made from D-glucose via a dTDP-glucose pathway. The exact biosynthetic route for the N-methyl-L-glucosamine moiety is unknown, though the biosynthetic gene cluster have been proposed.

## dTDP-L-Rha biosynthesis, Glc-1P => dTDP-L-Rha (module M00793, complete in this genome)
1. D-Glucose 1-phosphate => dTDP-glucose. dTTP + D-Glucose 1-phosphate <=> Diphosphate + dTDP-glucose (R02328, EC 2.7.7.24). Catalysed by glucose-1-phosphate thymidylyltransferase: rfbA (I6J50_08330).
2. dTDP-glucose => dTDP-4-oxo-6-deoxy-D-glucose. dTDP-glucose <=> dTDP-4-oxo-6-deoxy-D-glucose + H2O (R06513, EC 4.2.1.46). Catalysed by dTDP-glucose 4,6-dehydratase: rfbB (I6J50_00335).
3. dTDP-4-oxo-6-deoxy-D-glucose <=> dTDP-4-dehydro-beta-L-rhamnose (R06514, EC 5.1.3.13). Catalysed by dTDP-4-dehydrorhamnose 3,5-epimerase: rfbC (I6J50_08335).
4. dTDP-4-dehydro-beta-L-rhamnose => dTDP-L-rhamnose. dTDP-L-rhamnose + NADP+ <=> dTDP-4-dehydro-beta-L-rhamnose + NADPH + H+ (R02777, EC 1.1.1.133). Catalysed by dTDP-4-dehydrorhamnose reductase: rfbD (I6J50_12360).

## Further reactions
D-Glucose 1-phosphate <=> D-Glucose 6-phosphate (R08639, EC 5.4.2.2). Catalysed by phosphoglucomutase: I6J50_04660.
D-Glucose 6-phosphate <=> 1D-myo-Inositol 3-phosphate (R07324, EC 5.5.1.4). Catalysed by myo-inositol-1-phosphate synthase: I6J50_08555.
1D-myo-Inositol 3-phosphate => myo-Inositol. 1D-myo-Inositol 3-phosphate + H2O <=> myo-Inositol + Orthophosphate (R01187, EC 3.1.3.25). Catalysed by myo-inositol-1(or 4)-monophosphatase: I6J50_06440.
D-Glucose => D-Glucose 6-phosphate. ATP + D-Glucose <=> ADP + D-Glucose 6-phosphate (R00299, EC 2.7.1.2). Catalysed by glucokinase: I6J50_06505, I6J50_11700.

## Modules complete in this genome
dTDP-L-Rha biosynthesis, Glc-1P => dTDP-L-Rha (M00793)
